ihGlycopastoris (YeastsModels): Porphyrin and chlorophyll metabolism
Organism: Komagataella phaffii GS115
16 reactions and 17 genes.

- 3 Oxygen_O2 + 2 Protoporphyrinogen IX_C34H40N4O4 → 6 H2O_H2O + 2 Protoporphyrin_C34H34N4O4 in the mitochondrion. Protoporphyrinogen-IX:oxygen oxidoreductase, encoded by PAS_chr4_0055.
- Protoporphyrin_C34H34N4O4 + Fe2+_Fe → 2 H+_H + Heme_C34H32FeN4O4 in the mitochondrion. protoheme ferro-lyase (protoporphyrin-forming), encoded by PAS_chr3_0264.
- Heme_C34H32FeN4O4 → Heme O_C49H58FeN4O5 in the mitochondrion. Transferase, encoded by PAS_chr1-3_0194.
- Heme O_C49H58FeN4O5 → Heme A_C49H56FeN4O6 in the mitochondrion. Transferase, encoded by PAS_chr4_0449.
- Heme_C34H32FeN4O4 → Ferricytochrome c_C42H44FeN8O8S2R4 in the mitochondrion. Cytochrome c apocytochrome-c-lyase, encoded by PAS_chr2-2_0293 and PAS_chr2-2_0290.
- Uroporphyrinogen I_C40H44N4O16 → 4 CO2_CO2 + Coproporphyrinogen I_C36H44N4O8 in the cytosol. Uroporphyrinogen I carboxy-lyase, encoded by PAS_chr3_0954.
- 2 5-Aminolevulinate_C5H9NO3 → 2 H2O_H2O + Porphobilinogen_C10H14N2O4 in the cytosol. 5-aminolevulinate hydro-lyase (adding 5-aminolevulinate and, encoded by PAS_chr4_0418.
- H2O_H2O + 4 Porphobilinogen_C10H14N2O4 → 4 NH3_H3N + Hydroxymethylbilane_C40H46N4O17 in the cytosol. porphobilinogen:(4-[2-carboxyethyl]-3-[carboxymethyl]pyrrol-2-, encoded by PAS_chr1-4_0303.
- Hydroxymethylbilane_C40H46N4O17 → H2O_H2O + Uroporphyrinogen III_C40H44N4O16 in the cytosol. Hydroxymethylbilane hydro-lyase(cyclizing), encoded by PAS_chr2-1_0533.
- 2 S-Adenosyl-L-methionine_C15H22N6O5S + Uroporphyrinogen III_C40H44N4O16 → 2 S-Adenosyl-L-homocysteine_C14H20N6O5S + Precorrin 2_C42H48N4O16 in the cytosol. S-Adenosyl-L-methionine:uroporphyrin-III C-methyltransferase, encoded by PAS_chr1-3_0078.
- NAD+_C21H27N7O14P2 + Precorrin 2_C42H48N4O16 → NADH_C21H29N7O14P2 + H+_H + Sirohydrochlorin_C42H46N4O16 in the cytosol. S-Adenosyl-L-methionine:uroporphyrin-III C-methyltransferase, encoded by PAS_chr1-4_0222.
- Fe2+_Fe + Sirohydrochlorin_C42H46N4O16 → 2 H+_H + Siroheme_C42H46N4O16.Fe in the cytosol. S-Adenosyl-L-methionine:uroporphyrin-III C-methyltransferase, encoded by PAS_chr1-4_0222.
- 4 H+_H + Oxygen_O2 + 4 Fe2+_Fe → 2 H2O_H2O + 4 Fe3+_Fe in the cytosol. L-ascorbate:oxygen oxidoreductase, encoded by (PAS_chr2-1_0787) or (Q9C1Z1_PICPA).
- H+_H + NADPH_C21H30N7O17P3 + FMN_C17H21N4O9P → NADP+_C21H28N7O17P3 + Reduced FMN_C17H23N4O9P in the cytosol. FMNH2:NADP+ oxidoreductase, encoded by (PAS_chr3_0377) or (PAS_chr1-4_0139).
- Uroporphyrinogen III_C40H44N4O16 → 4 CO2_CO2 + Coproporphyrinogen III_C36H44N4O8 in the cytosol. Uroporphyrinogen-III carboxy-lyase, encoded by PAS_chr3_0954.
- Oxygen_O2 + Coproporphyrinogen III_C36H44N4O8 → 2 H2O_H2O + 2 CO2_CO2 + Protoporphyrinogen IX_C34H40N4O4 in the cytosol. Coproporphyrinogen:oxygen oxidoreductase(decarboxylating), encoded by PAS_chr3_0943.

Genes: PAS_chr2-1_0787, Q9C1Z1_PICPA, PAS_chr1-4_0222, PAS_chr3_0943, PAS_chr4_0055, PAS_chr3_0377, PAS_chr1-4_0139, PAS_chr1-3_0078, PAS_chr1-3_0194, PAS_chr4_0449, PAS_chr1-4_0303, PAS_chr3_0954, PAS_chr4_0418, PAS_chr2-1_0533, PAS_chr2-2_0293, PAS_chr2-2_0290, PAS_chr3_0264